Organism: [Clostridium] saccharolyticum WM1. Proteins placed by automatic annotation (unreviewed entries).

Member: molybdopterin molybdotransferase (EC 2.10.1.1). Genes: Closa_1040 (D9R7C8)
  adenylyl-molybdopterin + molybdate = Mo-molybdopterin + AMP + H(+) [RHEA:35047]
Member: GTP 3',8-cyclase (EC 4.1.99.22). Genes: moaA (Closa_1042, D9R7D0)
  GTP + AH2 + S-adenosyl-L-methionine = (8S)-3',8-cyclo-7,8-dihydroguanosine 5'-triphosphate + 5'-deoxyadenosine + L-methionine + A + H(+) [RHEA:49576]
Member: cyclic pyranopterin monophosphate synthase (EC 4.6.1.17). Genes: moaC (Closa_1041, D9R7C9)
  (8S)-3',8-cyclo-7,8-dihydroguanosine 5'-triphosphate = cyclic pyranopterin phosphate + diphosphate [RHEA:49580]
Other members. Genes: Closa_1044 (D9R7D2)

Pathway: molybdopterin biosynthesis (cofactor biosynthesis) in [Clostridium] saccharolyticum WM1.
